EMBL GEMs Dysgonomonas gadei ATCC BAA 286: Nitrogen metabolism
Organism: Dysgonomonas gadei ATCC BAA 286
5 reactions and 4 genes.
The model file names no subsystems; reactions are grouped by the subsystem or pathway that their identifiers have in BiGG, VMH, KEGG or MetaCyc, so a group may be only a fragment of its pathway.

- Agmatine + H2O -> H+ + Ammonium + N-Carbamoylputrescine in the cytosol. Agmatine deaminase (EC 3.5.3.12), encoded by WP_006800099.1.
- 2 H+ + 2 H2O + N-Carbamoylputrescine -> Bicarbonate + Ammonium + Putrescine in the cytosol. N-carbamoylputrescine amidohydrolase, encoded by WP_006800101.1.
- Allantoin + H2O -> Allantoate + H+ in the cytosol. Allantoinase (EC 3.5.2.5), encoded by WP_006800815.1.
- CO2 + 5,10-Methylenetetrahydrofolate + NADH + Ammonium -> Glycine + NAD+ + 5,6,7,8-Tetrahydrofolate in the cytosol. GLYCL 2 (EC 2.1.2.10), encoded by WP_006798202.1.
- 2 H+ + H2O + (-)-Ureidoglycolate -> CO2 + Glyoxylate + 2 Ammonium in the cytosol. Ureidoglycolate hydrolase (EC 3.5.3.19), no gene assigned.

Genes: WP_006800099.1, WP_006800815.1, WP_006800101.1, WP_006798202.1